Organism: Elaeis guineensis
Source: MapMan bin assignment (PLAZA 5.0)

Genes assigned to this bin (7):
p5.00_sc00002_p0122 p5.00_sc00002_p0154 p5.00_sc00023_p0053 p5.00_sc00023_p0168 p5.00_sc00067_p0012 p5.00_sc00108_p0037 p5.00_sc00342_p0001

MapMan bin: Cell cycle organisation > cell cycle control > cyclin-dependent regulation > cyclin activities > cyclin (CYCP)
Identifier: 13.1.1.1.7
Parent bin: Cell cycle organisation > cell cycle control > cyclin-dependent regulation > cyclin activities
